Organism: Glomus cerebriforme. Proteins placed by automatic annotation (unreviewed entries).

Other members. Genes: C1645_732245 (A0A397TI86)

Pathway: 7,8-dihydroneopterin triphosphate biosynthesis (cofactor biosynthesis) in Glomus cerebriforme.
